Organism: Secale cereale
Source: MapMan bin assignment (PLAZA 5.0)

Genes assigned to this bin (1):
- GWHGASIY025718

MapMan bin: DNA damage response > base excision repair (BER) > methyladenine-DNA glycosylase (MAG)
Identifier: 14.5.3
Parent bin: DNA damage response > base excision repair (BER)
